Fanconi anemia pathway - Kwoniella newhampshirensis
KEGG pathway kne03460
Organism: Kwoniella newhampshirensis (Eukaryotes > Fungi > Basidiomycetes > Tremellomycetes)
Derived from the reference map by orthology, which does not show that the pathway is active here.
Class: Genetic Information Processing > Replication and repair

[Interactions and regulation (reference wiring, genes placed by orthology)]
The complex of IAR55_000498/IAR55_000939 + IAR55_003441 + IAR55_005245 binds IAR55_002724/IAR55_002965/IAR55_000373.
IAR55_001319 activates the complex of IAR55_003640 + IAR55_001119.

[Genes]
IAR55_000259 (92177519): DNA polymerase zeta [K02350; EC 2.7.7.7]
IAR55_005245 (92182503): DNA topoisomerase III [K03165; EC 5.6.2.1]
IAR55_003551 (92180809): DNA polymerase eta [K03509; EC 2.7.7.7]
IAR55_001804 (92179063): DNA polymerase kappa [K03511; EC 2.7.7.7]
IAR55_001647 (92178906): DNA repair protein REV1 [K03515; EC 2.7.7.-]
IAR55_000902 (92178161): DNA repair protein RAD51 [K04482]
IAR55_004484 (92181742): DNA repair protein RAD51 [K04482]
IAR55_002724 (92179982): replication factor A1 [K07466]
IAR55_003640 (92180898): DNA mismatch repair protein MLH1 [K08734]
IAR55_000215 (92177475): crossover junction endonuclease MUS81 [K08991; EC 3.1.22.-]
IAR55_002965 (92180223): replication factor A2 [K10739]
IAR55_000373 (92177633): replication factor A3 [K10740]
IAR55_002164 (92179423): DNA excision repair protein ERCC-4 [K10848; EC 3.1.-.-]
IAR55_006944 (92184202): DNA excision repair protein ERCC-1 [K10849]
IAR55_001119 (92178378): DNA mismatch repair protein PMS2 [K10858]
IAR55_001768 (92179027): RAD51-like protein 2 [K10870]
IAR55_000498 (92177758): bloom syndrome protein [K10901; EC 5.6.2.4]
IAR55_000939 (92178198): bloom syndrome protein [K10901; EC 5.6.2.4]
IAR55_003441 (92180699): RecQ-mediated genome instability protein 1 [K10990]
IAR55_003951 (92181209): telomere length regulation protein [K11137]
IAR55_003138 (92180396): WD repeat-containing protein 48 [K15361]
IAR55_001319 (92178578): fanconi-associated nuclease 1 [K15363; EC 3.1.21.-, 3.1.4.1]
